Central Metabolism in Caballeronia glathei DSM 50014
Subsystem of EMBL GEMs Caballeronia glathei DSM 50014, a genome-scale metabolic model of Caballeronia glathei DSM 50014. It holds 7 reactions and 12 genes.
The model file names no subsystems; reactions are grouped by the subsystem or pathway that their identifiers have in BiGG, VMH, KEGG or MetaCyc, so a group may be only a fragment of its pathway.

1. Glycerol-3-phosphate dehydrogenase (FAD) (G3PD), EC 1.1.99.5
   FAD + Glycerol 3-phosphate => Dihydroxyacetone phosphate + FADH2  (cytosol)
   Genes: WP_051672713.1

2. Gamma-hydroxybutyrate dehydrogenase (NADPH) (GHBDHy), EC 1.1.1.-, 1.1.1.
   H+ + NADPH + Succinic semialdehyde <=> Gamma-hydroxybutyrate + NADP+  (cytosol)
   Genes: WP_035930831.1

3. 3-oxoacid CoA-transferase (Succinyl-CoA: 4-hydroxybutanoate) (OCOAT3r)
   Gamma-hydroxybutyrate + Succinyl-CoA <=> Succinate + 4-Hydroxybutanoyl-CoA  (cytosol)
   Genes: WP_035928954.1

4. Inositol 2-dehydrogenase (INS2D), EC 1.1.1.18
   Myo-Inositol + NAD+ => H+ + NADH + 2-Inosose  (cytosol)
   Genes: WP_035925212.1 or WP_035930565.1 or WP_035942021.1

5. 3-oxoacid CoA-transferase (Succinyl-CoA: acetoacetate) (OCOAT1), EC 2.8.3.5
   Acetoacetate + Succinyl-CoA => Acetoacetyl-CoA + Succinate  (cytosol)
   Genes: WP_035928954.1 or WP_035933941.1 or (WP_035933941.1 and WP_035933943.1)

6. Ribulose-bisphosphate carboxylase (RBPC), EC 4.1.1.39
   CO2 + H2O + D-Ribulose 1,5-bisphosphate => 2 3-Phospho-D-glycerate + 2 H+  (cytosol)
   Genes: WP_035938314.1 or (WP_035927037.1 and WP_035927040.1)

7. Vinylacetyl-CoA Delta-isomerase (VACOAI), EC 5.3.3.3
   Vinylacetyl-CoA <=> Crotonoyl-CoA  (cytosol)
   Genes: WP_035938604.1

Genes: WP_051672713.1, WP_035930831.1, WP_035925212.1, WP_035930565.1, WP_035942021.1, WP_035928954.1, WP_035933941.1, WP_035933943.1, WP_035938314.1, WP_035927037.1, WP_035927040.1, WP_035938604.1